Organism: Desemzia incerta EGm139, genome GCF_030126965.1 (Bacilli); 13 of 15 orthologous groups of one pathway present.

- AccA, Acetyl-CoA carboxylase alpha subunit (COG0825; EC 6.4.1.2): QNK01_RS10005 (WP_284029239.1, 260 aa)
  hydrogencarbonate + acetyl-CoA + ATP = malonyl-CoA + ADP + phosphate + H(+)
- AccB, Biotin carboxyl carrier protein (COG0511): QNK01_RS10025 (WP_284029242.1, 162 aa)
- AccD, Acetyl-CoA carboxylase beta subunit (COG0777; EC 6.4.1.2): QNK01_RS10010 (WP_284029240.1, 284 aa)
  hydrogencarbonate + acetyl-CoA + ATP = malonyl-CoA + ADP + phosphate + H(+)
- FabD, Malonyl CoA-acyl carrier protein transacylase (COG0331; EC 2.3.1.39): QNK01_RS10040 (WP_284029245.1, 309 aa)
  holo-[ACP] + malonyl-CoA = malonyl-[ACP] + CoA
- FabH, 3-oxoacyl-[acyl-carrier-protein] synthase III (COG0332; EC 2.3.1.41;EC 2.3.1.180): QNK01_RS10055 (WP_284029247.1, 325 aa), QNK01_RS11095 (WP_284029388.1, 326 aa)
  a fatty acyl-[ACP] + malonyl-[ACP] + H(+) = a 3-oxoacyl-[ACP] + holo-[ACP] + CO2; malonyl-[ACP] + acetyl-CoA + H(+) = 3-oxobutanoyl-[ACP] + CO2 + CoA
- FabG, 3-oxoacyl-[acyl-carrier-protein] reductase (COG1028; EC 1.1.1.100): QNK01_RS00765 (WP_092479295.1, 265 aa), QNK01_RS00785 (WP_284029555.1, 254 aa), QNK01_RS05615 (WP_188205086.1, 290 aa), QNK01_RS05815 (WP_284030179.1, 246 aa), QNK01_RS06940 (WP_092479857.1, 261 aa), QNK01_RS07355 (WP_284028895.1, 241 aa), QNK01_RS09420 (WP_284029157.1, 297 aa), QNK01_RS10035 (WP_284029244.1, 245 aa), QNK01_RS10615 (WP_284029311.1, 289 aa)
  a (3R)-hydroxyacyl-[ACP] + NADP(+) = a 3-oxoacyl-[ACP] + NADPH + H(+)
- FabA, 3-hydroxymyristoyl/3-hydroxydecanoyl-[acyl carrier protein] dehydratase (COG0764; EC 4.2.1.59): QNK01_RS10020 (WP_177192556.1, 140 aa)
  a (3R)-hydroxyacyl-[ACP] = a (2E)-enoyl-[ACP] + H2O
- FabB, 3-oxoacyl-[acyl-carrier-protein] synthase (COG0304; EC 2.3.1.41): QNK01_RS10030 (WP_284029243.1, 412 aa)
  a fatty acyl-[ACP] + malonyl-[ACP] + H(+) = a 3-oxoacyl-[ACP] + holo-[ACP] + CO2
- PaaJ, Acetyl-CoA acetyltransferase (COG0183; EC 2.3.1.9): QNK01_RS02120 (WP_284029715.1, 393 aa), QNK01_RS05740 (WP_284030166.1, 396 aa)
  2 acetyl-CoA = acetoacetyl-CoA + CoA
- FadB, 3-hydroxyacyl-CoA dehydrogenase (COG1250; EC 1.1.1.35): QNK01_RS02110 (WP_284029713.1, 283 aa)
  a (3S)-3-hydroxyacyl-CoA + NAD(+) = a 3-oxoacyl-CoA + NADH + H(+)
- CaiD, Enoyl-CoA hydratase/carnithine racemase (COG1024; EC 4.2.1.17;EC 4.2.1.149): QNK01_RS02105 (WP_284029712.1, 261 aa)
  (1) a 4-saturated-(3S)-3-hydroxyacyl-CoA = a (3E)-enoyl-CoA + H2O. (2) a (3S)-3-hydroxyacyl-CoA = a (2E)-enoyl-CoA + H2O; (R)-carnitinyl-CoA = crotonobetainyl-CoA + H2O
- CaiA, Acyl-CoA dehydrogenase (COG1960; EC 1.3.99.-): QNK01_RS02115 (WP_284029714.1, 381 aa), QNK01_RS02135 (WP_284029718.1, 405 aa)
- AcpP, Acyl carrier protein (COG0236): QNK01_RS08720 (WP_092480155.1, 80 aa), QNK01_RS10050 (WP_092480988.1, 76 aa)
Not found in this genome: AccC (COG0439), FabI (COG0623)

Pathway or system: Fatty acids biosynthesis.
